Phytoene biosynthesis in Pseudokineococcus lusitanus

Class: Carotenoid biosynthesis. Proteins placed by automatic annotation (unreviewed entries).

Other members. Genes: EDC03_1244 (A0A3N1HME7)
